Cellular respiration > oxidative phosphorylation > ATP synthase complex > peripheral MF1 subcomplex > subunit beta
Malus domestica, MapMan bin assignment (PLAZA 5.0)

Identifier: 2.4.6.2.2
Parent bin: Cellular respiration > oxidative phosphorylation > ATP synthase complex > peripheral MF1 subcomplex

Genes assigned to this bin (1):
- MD16G1033600
